One subsystem of EMBL GEMs Lutibacter agarilyticus DSM 29150, a genome-scale metabolic model of Lutibacter agarilyticus DSM 29150: 4 reactions and 3 genes.
The model file names no subsystems; reactions are grouped by the subsystem or pathway that their identifiers have in BiGG, VMH, KEGG or MetaCyc, so a group may be only a fragment of its pathway.

reaction | equation | compartment | EC | gene rule | PMID
DCMP deaminase | DCMP + H+ + H2O <-> DUMP + Ammonium | cytosol | 3.5.4.12 | WP_089380410.1 | -
ITP:cytidine 5'-phosphotransferase | Cytidine + ITP -> CMP + H+ + IDP | cytosol | 2.7.1.48 | WP_089380930.1 | -
Pyruvate kinase(5) | H+ + IDP + Phosphoenolpyruvate -> ITP + Pyruvate | cytosol | 2.7.1.40 | WP_089380687.1 | -
Uridine kinase (ITP:Uridine) | ITP + Uridine -> H+ + IDP + UMP | cytosol | 2.7.1.48 | WP_089380930.1 | -

Genes: WP_089380410.1, WP_089380930.1, WP_089380687.1

Subsystem: Pyrimidine metabolism